Pathway: Tryptophan metabolism - Metarhizium brunneum
KEGG pathway mbrn00380
Organism: Metarhizium brunneum (Eukaryotes > Fungi > Ascomycetes > Sordariomycetes)
Derived from the reference map by orthology, which does not show that the pathway is active here.
Class: Metabolism > Amino acid metabolism

## Tryptophan metabolism, tryptophan => kynurenine => 2-aminomuconate (module M00038, partly present)
1) L-Tryptophan => L-Formylkynurenine. L-Tryptophan + Oxygen <=> L-Formylkynurenine (R00678, EC 1.13.11.52). Catalysed by indoleamine 2,3-dioxygenase: BNA2_0 (26237397), BNA2_1 (26241496), BNA2_2 (26243149).
2) L-Formylkynurenine => L-Kynurenine. Reaction R01959. No gene is listed for this step.
3) L-Kynurenine => 3-Hydroxy-L-kynurenine. L-Kynurenine + Oxygen + NADPH + H+ <=> 3-Hydroxy-L-kynurenine + NADP+ + H2O (R01960, EC 1.14.13.9). Catalysed by kynurenine 3-monooxygenase: nic-3 (26242770).
4) 3-Hydroxy-L-kynurenine => 3-Hydroxyanthranilate. 3-Hydroxy-L-kynurenine + H2O <=> 3-Hydroxyanthranilate + L-Alanine (R02668, EC 3.7.1.3). Catalysed by kynureninase: kyn-1 (26237398).
5) 3-Hydroxyanthranilate => 2-Amino-3-carboxymuconate semialdehyde. 3-Hydroxyanthranilate + Oxygen <=> 2-Amino-3-carboxymuconate semialdehyde (R02665, EC 1.13.11.6). Catalysed by 3-hydroxyanthranilate 3,4-dioxygenase: bna1-2 (26237795), BNA1 (26240454).
6) 2-Amino-3-carboxymuconate semialdehyde => 2-Aminomuconate semialdehyde. 2-Amino-3-carboxymuconate semialdehyde <=> 2-Aminomuconate semialdehyde + CO2 (R04323, EC 4.1.1.45). Catalysed by aminocarboxymuconate-semialdehyde decarboxylase: acmsd_1 (26237794).
7) 2-Aminomuconate semialdehyde => 2-Aminomuconate. 2-Aminomuconate semialdehyde + NAD+ + H2O <=> 2-Aminomuconate + H+ + NADH (R03889, EC 1.2.1.32). Catalysed by aminomuconate-semialdehyde dehydrogenase: ALDH8A1 (26237793).

## Further reactions
  5-Hydroxy-L-tryptophan => Serotonin. 5-Hydroxy-L-tryptophan <=> Serotonin + CO2 (R02701, EC 4.1.1.28). Catalysed by aromatic-L-amino-acid/L-tryptophan decarboxylase: DDC (26239269).
  L-Tryptophan => Tryptamine. L-Tryptophan <=> Tryptamine + CO2 (R00685, EC 4.1.1.105, 4.1.1.28). Catalysed by aromatic-L-amino-acid/L-tryptophan decarboxylase: DDC.
  3-Hydroxyanthranilate => Cinnavalininate. 2 3-Hydroxyanthranilate + 4 Oxygen <=> Cinnavalininate + 2 Superoxide + 2 Hydrogen peroxide + 2 H+ (R02670, EC 1.11.1.21, 1.11.1.6). Catalysed by catalase: cat-3 (26238555), cta1 (26238646), CTA1 (26238900), CRPE (26239371), cat-1 (26241290), easC_2 (26246260), CAT1 (26247877); catalase-peroxidase: katG (26245795).
  Indole-3-acetaldehyde => Indole-3-acetate. Indole-3-acetaldehyde + NAD+ + H2O <=> Indole-3-acetate + NADH + H+ (R02678, EC 1.2.1.3). Catalysed by aldehyde dehydrogenase (NAD+): ALTA10_0 (26238360), G6M90_00g073670 (26241731), ALDH (26241987), CLAH10 (26244104), citD (26245844), ALTA10_3 (26246478), ALTA10_1 (26246564), ALDH (26247599).
  L-Tryptophan => Indolepyruvate. L-Tryptophan + H2O + Oxygen <=> Indolepyruvate + Ammonia + Hydrogen peroxide (R00677, EC 1.4.3.2). Catalysed by L-amino-acid oxidase: lox (26246814).
  (Indol-3-yl)acetamide => Indole-3-acetate. (Indol-3-yl)acetamide + H2O <=> Indole-3-acetate + Ammonia (R03096, EC 3.5.1.4). Catalysed by amidase: G6M90_00g035160 (26239473), G6M90_00g036100 (26239566), G6M90_00g044080 (26240305), G6M90_00g103570 (26240414), amdS_4 (26240873), amdS_3 (26241000), amdS_1 (26246991), amdS_0 (26247171), G6M90_00g105960 (26247584), amdS_2 (90967964).
  3-Indoleacetonitrile => Indole-3-acetate. 3-Indoleacetonitrile + 2 H2O <=> Indole-3-acetate + Ammonia (R03093, EC 3.5.5.1). Catalysed by nitrilase: NRL3 (26246881), NRL1 (26247494), NTLS (26247553).
  L-Formylkynurenine => Formylanthranilate. L-Formylkynurenine + H2O <=> Formylanthranilate + L-Alanine (R03936, EC 3.7.1.3). Catalysed by kynureninase: kyn-1.
  L-Kynurenine => Anthranilate. L-Kynurenine + H2O <=> Anthranilate + L-Alanine (R00987, EC 3.7.1.3). Catalysed by kynureninase: kyn-1.
  L-Kynurenine => 4-(2-Aminophenyl)-2,4-dioxobutanoate. L-Kynurenine + 2-Oxoglutarate <=> 4-(2-Aminophenyl)-2,4-dioxobutanoate + L-Glutamate (R01956, EC 2.6.1.7). Catalysed by kynurenine aminotransferase: G6M90_00g033470 (26244076).
  3-Hydroxy-L-kynurenine => 4-(2-Amino-3-hydroxyphenyl)-2,4-dioxobutanoate. 3-Hydroxy-L-kynurenine + 2-Oxoglutarate <=> 4-(2-Amino-3-hydroxyphenyl)-2,4-dioxobutanoate + L-Glutamate (R04171, EC 2.6.1.7). Catalysed by kynurenine aminotransferase: G6M90_00g033470.
  3-Hydroxykynurenamine => 4,8-Dihydroxyquinoline. 3-Hydroxykynurenamine + Oxygen <=> 4,8-Dihydroxyquinoline + Ammonia + Hydrogen peroxide (R04907, EC 1.4.3.4). Catalysed by monoamine oxidase: G6M90_00g031850 (26243920), MAOA (26244041), G6M90_00g089730 (26245497).
  2-Oxoadipate => Glutaryl-CoA. 2-Oxoadipate + CoA + NAD+ <=> Glutaryl-CoA + CO2 + NADH + H+ (R01933, EC 1.2.1.-). Catalysed by dihydrolipoyl dehydrogenase: dld1 (26240159); 2-oxoglutarate dehydrogenase E2 component (dihydrolipoamide succinyltransferase): KGD2 (26240141).
  Glutaryl-CoA => Crotonoyl-CoA. Glutaryl-CoA + Electron-transferring flavoprotein <=> Crotonoyl-CoA + Reduced electron-transferring flavoprotein + CO2 (R02488, EC 1.3.8.6). Catalysed by glutaryl-CoA dehydrogenase: GCDH (26242187).
  Crotonoyl-CoA => (S)-3-Hydroxybutanoyl-CoA. (S)-3-Hydroxybutanoyl-CoA <=> Crotonoyl-CoA + H2O (R03026, EC 4.2.1.17). Catalysed by enoyl-CoA hydratase: ECHS1 (26238473), G6M90_00g046290 (26242097).
  (S)-3-Hydroxybutanoyl-CoA => Acetoacetyl-CoA. (S)-3-Hydroxybutanoyl-CoA + NAD+ <=> Acetoacetyl-CoA + NADH + H+ (R01975, EC 1.1.1.35). Catalysed by 3-hydroxyacyl-CoA dehydrogenase: lcdH (26242344).
  Acetoacetyl-CoA => Acetyl-CoA. 2 Acetyl-CoA <=> CoA + Acetoacetyl-CoA (R00238, EC 2.3.1.9). Catalysed by acetyl-CoA C-acetyltransferase: acat1 (26237666), erg10 (26245920).
  5-Hydroxy-L-tryptophan => 5-Hydroxy-N-formylkynurenine. 5-Hydroxy-L-tryptophan + Oxygen <=> 5-Hydroxy-N-formylkynurenine (R02702, EC 1.13.11.52). Catalysed by indoleamine 2,3-dioxygenase: BNA2_0, BNA2_1, BNA2_2.
  5-Hydroxykynurenine => 5-Hydroxykynurenamine. 5-Hydroxykynurenamine + CO2 <=> 5-Hydroxykynurenine (R04909, EC 4.1.1.28). Catalysed by aromatic-L-amino-acid/L-tryptophan decarboxylase: DDC.
  5-Hydroxykynurenamine => 4,6-Dihydroxyquinoline. 5-Hydroxykynurenamine + H2O + Oxygen <=> 4,6-Dihydroxyquinoline + Ammonia + Hydrogen peroxide + H2O (R04908, EC 1.4.3.4). Catalysed by monoamine oxidase: G6M90_00g031850, MAOA, G6M90_00g089730.
  Serotonin => 5-Hydroxyindoleacetaldehyde. Serotonin + H2O + Oxygen <=> 5-Hydroxyindoleacetaldehyde + Ammonia + Hydrogen peroxide (R02908, EC 1.4.3.4). Catalysed by monoamine oxidase: G6M90_00g031850, MAOA, G6M90_00g089730.
  5-Hydroxyindoleacetaldehyde => 5-Hydroxyindoleacetate. 5-Hydroxyindoleacetaldehyde + NAD+ + H2O <=> 5-Hydroxyindoleacetate + H+ + NADH (R04903, EC 1.2.1.3). Catalysed by aldehyde dehydrogenase (NAD+): ALTA10_0, G6M90_00g073670, ALDH, CLAH10, citD, ALTA10_3, ALTA10_1.
  Serotonin => Formyl-5-hydroxykynurenamine. Serotonin + Oxygen <=> Formyl-5-hydroxykynurenamine (R02909, EC 1.13.11.52). Catalysed by indoleamine 2,3-dioxygenase: BNA2_0, BNA2_1, BNA2_2.
  Melatonin => Formyl-N-acetyl-5-methoxykynurenamine. Melatonin + Oxygen <=> Formyl-N-acetyl-5-methoxykynurenamine (R03628, EC 1.13.11.52). Catalysed by indoleamine 2,3-dioxygenase: BNA2_0, BNA2_1, BNA2_2.
  Melatonin => 6-Hydroxymelatonin. Melatonin + [Reduced NADPH---hemoprotein reductase] + Oxygen <=> 6-Hydroxymelatonin + [Oxidized NADPH---hemoprotein reductase] + H2O (R03629, EC 1.14.14.1). Catalysed by cytochrome P450 / NADPH-cytochrome P450 reductase: CYP505_1 (26237304), CYP505_0 (26239226).
  Tryptamine => Indole-3-acetaldehyde. Tryptamine + H2O + Oxygen <=> Indole-3-acetaldehyde + Ammonia + Hydrogen peroxide (R02173, EC 1.4.3.4). Catalysed by monoamine oxidase: G6M90_00g031850, MAOA, G6M90_00g089730.

## Other genes on the map
  ARO8 (26243327): aromatic amino acid aminotransferase I / 2-aminoadipate transaminase [K00838; EC 2.6.1.57, 2.6.1.39, 2.6.1.27, 2.6.1.5]
